L-arginine biosynthesis in Christensenella hongkongensis

Class: Amino-acid biosynthesis. Proteins placed by automatic annotation (unreviewed entries).

Sub-pathway: N(2)-acetyl-L-ornithine from L-glutamate
Step 2 of 4: acetylglutamate kinase (EC 2.7.2.8). Genes: argB (CHK_0497, A0A0M2NP60)
  N-acetyl-L-glutamate + ATP = N-acetyl-L-glutamyl 5-phosphate + ADP [RHEA:14629]
Step 3 of 4: N-acetyl-gamma-glutamyl-phosphate reductase (EC 1.2.1.38). Genes: argC (CHK_0496, A0A0M2NHH7)
  N-acetyl-L-glutamate 5-semialdehyde + phosphate + NADP(+) = N-acetyl-L-glutamyl 5-phosphate + NADPH + H(+) [RHEA:21588]

Sub-pathway: carbamoyl phosphate from bicarbonate
Step 1 of 1: carbamoyl-phosphate synthase (glutamine-hydrolyzing) (EC 6.3.5.5). Genes: carA (CHK_1214, A0A0M2NKD0)
  hydrogencarbonate + L-glutamine + 2 ATP + H2O = carbamoyl phosphate + L-glutamate + 2 ADP + phosphate + 2 H(+) [RHEA:18633]
  L-glutamine + H2O = L-glutamate + NH4(+) [RHEA:15889]
Step 1 of 1: carbamoyl-phosphate synthase (glutamine-hydrolyzing) (EC 6.3.5.5); carbamoyl-phosphate synthase (ammonia) (EC 6.3.4.16). Genes: carB (CHK_0499, A0A0M2NNK9)
  hydrogencarbonate + L-glutamine + 2 ATP + H2O = carbamoyl phosphate + L-glutamate + 2 ADP + phosphate + 2 H(+) [RHEA:18633]
  hydrogencarbonate + NH4(+) + 2 ATP = carbamoyl phosphate + 2 ADP + phosphate + 2 H(+) [RHEA:18029]

Sub-pathway: L-arginine from L-ornithine and carbamoyl phosphate
Step 2 of 3: argininosuccinate synthase (EC 6.3.4.5). Genes: argG (CHK_1733, A0A0M2NK31)
  L-citrulline + L-aspartate + ATP = 2-(N(omega)-L-arginino)succinate + AMP + diphosphate + H(+) [RHEA:10932]
Step 3 of 3: argininosuccinate lyase (EC 4.3.2.1). Genes: argH (CHK_1721, A0A0M2NKL6)
  2-(N(omega)-L-arginino)succinate = fumarate + L-arginine [RHEA:24020]

Not placed at a step:
Other members. Genes: argR (CHK_2576, A0A0M2NI62)
